One subsystem of phaeogem Aureococcus anophagefferens, a genome-scale metabolic model of Aureococcus anophagefferens: 3 reactions and 7 genes.

reaction | equation | compartment | EC | gene rule | PMID
3-Carboxy-3-hydroxy-4-methylpentanoate 3-methyl-2-oxobutanoate-lyase | 3-methyl-2-oxobutanoate + H2O + acetyl-CoA → (2S)-2-isopropylmalate + CoA + H+ | cytosol | - | (EGB05756 and EGB05211) or (EGB07361) | -
L-Leucine:2-oxoglutarate aminotransferase | L-leucine + 2-oxoglutarate ⇌ L-glutamate + 4-methyl-2-oxopentanoate | cytosol | - | (EGB07301 and EGB04794) or (EGB11231) or (EGB06771) | -
2-Oxo-4-methyl-3-carboxypentanoate decarboxylation | H+ + (2S)-2-isopropyl-3-oxosuccinate → 4-methyl-2-oxopentanoate + CO2 | cytosol | - | - | -

Genes: EGB05756, EGB05211, EGB07361, EGB07301, EGB04794, EGB11231, EGB06771

Subsystem: L-leucine biosynthesis